# Multi-process regulation > ROP-GTPase regulatory system > RopGAP GTPase-activating activities > ROP-activating protein *(RopGAP)

Organism: Solanum tuberosum
Source: MapMan bin assignment (Mercator4 v7, UniTato)

Genes assigned to this bin (5):
- Soltu.DM.06G034960
- Soltu.DM.01G035530
- Soltu.DM.11G021940
- Soltu.DM.09G003060
- Soltu.DM.09G022690

Identifier: 27.5.2.1
Parent bin: Multi-process regulation > ROP-GTPase regulatory system > RopGAP GTPase-activating activities
